Sec pathway in Candidatus Protochlamydia naegleriophila KNic

Genome GCF_001499655.1 (Chlamydiota); 7 of 9 orthologous groups present.

- SecA, Preprotein translocase subunit SecA (COG0653): PNK_RS00660 (WP_059059653.1, 1024 aa)
- SecE, Preprotein translocase subunit SecE (COG0690): PNK_RS08515 (WP_231909239.1, 81 aa)
- SecG, Protein translocase subunit SecG (COG1314): PNK_RS04730 (WP_032125434.1, 97 aa)
- SecY, Preprotein translocase subunit SecY (COG0201): PNK_RS09630 (WP_032123928.1, 456 aa)
- Srp, Signal recognition particle GTPase Srp/Ffh (COG0541): PNK_RS06935 (WP_032125728.1, 442 aa)
- FtsY, Signal recognition particle GTPase FtsY (COG0552): PNK_RS02800 (WP_032125139.1, 309 aa)
- YidC, Membrane protein insertase Oxa1/YidC/SpoIIIJ (COG0706): PNK_RS03955 (WP_059060432.1, 829 aa)
Not found in this genome: SecB (COG1952), Oxa1 (COG1422)
